# Protein biosynthesis > translation initiation > Pre-Initiation Complex (PIC) module > eIF2 Met-tRNA binding factor activity > activating factor (eIF5)  of eIF2-GTP hydrolysis

Organism: Physcomitrium patens
Source: MapMan bin assignment (MapMan store resource 542)

Genes assigned to this bin (4):
pp3c5_20030v3.1, pp3c5_20035v3.1, pp3c6_10500v3.1, pp3c6_10501v3.1

Identifier: 17.3.1.2.2
Parent bin: Protein biosynthesis > translation initiation > Pre-Initiation Complex (PIC) module > eIF2 Met-tRNA binding factor activity
